ophthalmate biosynthesis

Organism: Zea mays Ky21
Source: MaizeGDB_E2P2_Ky21 E2P2 pathway table (computationally predicted pathway/genome database)

Identifier: PWY-8043
Synonyms: ophthalmic acid biosynthesis
Pathway class: Other Biosynthesis
Linked pathways: 2-oxobutanoate -> L-cystathionine + H2O => L-cysteine + 2-oxobutanoate + ammonium
Expected taxonomic range: Eukaryota; Cyanobacteriota
Expected taxonomic range: Eukaryota; Cyanobacteriota
References: PMID 16608839, 13572330, 13522597, 4772629, 5927446, 27827456, 637852, 6721150, 26713511, 29413907, 27426274, 29352090

Summary (from the reference record of this pathway):
Ophthalmate is a tripeptide analog of glutathione in which the L-cysteine group is replaced by (S)-2-aminobutanoate. It was first discovered during the study of peptides present in calf lens, and was named based on its presence in that tissue [PMID 13471529]. The exact structure was reported in 1958 [PMID 13522597]. The similarity in the structures of ophthalmate and glutathione prompted the suggestion that the two share the same biosynthetic pathway. Indeed, incubation of L-glutamate, (S)-2-aminobutanoate, and glycine in the presence of ATP and lens extract resulted in the biosynthesis of ophthalmate. The authors noted that this process consisted of two enzymatic reactions, and that at least one of the enzymes also participated in glutathione biosynthesis [PMID 13572330]. In a different study of the bovine lens, radioactivity from labeled L-glutamate was found in ophthalmate, supporting the proposed pathway [PMID 4772629]. While both glutathione and ophthalmate are produced by the enzymes, production of the former is usually much more significant. A study with rabbit lens found that the rate of glutathione formation under normal conditions was more than 40 fold higher than that of ophthalmate [PMID 5927446]. In addition to L-glutamate, the second input of the pathway is (S)-2-aminobutanoate. This compound has been shown to be produced from 2-oxobutanoate by a number of aminotransferases, such as aspartate aminotransferase 1 [PMID 27827456]. 2-oxobutanoate is produced by many enzymes, but the main source is belived to be EC 4.4.1.1, cystathionine γ-lyase, which is involved in L-cysteine production [PMID 27827456]. Later studies have shown that production of ophthalmate is not limited to the lens. Studies with mouse have shown synthesis taking place in the liver and the kidney [PMID 637852]. Ophthalmate was also detected in liver and brain of higher animals [PMID 6721150]. More recent work has shown that ophthalmate production is not limited to mammals. It was first discovered that both ophthalmate and norophthalmate form and accumulate in the model cyanobacterium Synechocystis sp. PCC 6803 that has been stressed by glucose [PMID 26713511]. It was later announced that both compounds are produced in all plants [PMID 29413907]. Since conjugation with glutathione is one of the main pathways for the detoxification of reactive metabolites in the liver, depletion of glutathione concentration is a sign of oxidative stress. However, glutathione concentration is difficult to measure directly due to its instability. As the first enzyme of the pathway, EC 6.3.2.2, glutamate—cysteine ligase, is inhibited by glutathione, ophthalmate production is expected to be reversibly correlated to glutathione concentration and thus the serum concentration of ophthalmate has been suggested as a sensitive indicator of hepatic glutathione depletion and oxidative stress [PMID 16608839]. Later work suggested that ophthalmate concentration on its own is not a reliable marker since additional information about the L-methionine status of the system is needed in order to relate it uniquely to the intracellular glutathione concentration. However, when ophthalmate concentration is measured simultaneously with 5-oxo-L-proline concentration, a direct inference of the glutathione concentration can be made [PMID 21888969, 23632663]. An Escherichia coli ΔyggS mutant, which accumulates large amounts of 2-oxobutanoate and (S)-2-aminobutanoate, has been found to produce large amounts of ophthalmate [PMID 27426274]. Further modifications, which included overexpressing gshA and gshB, modifying GshA to avoid inhibition by GSH, and eliminating the catabolic enzyme γ-glutamyltranspeptidase, which can catabolize ophthalmate, resulted in a strain that produces 277 μmol ophthalmate per liter in 24 h [PMID 29352090].

Steps:
1. L-glutamate + 2-oxobutanoate <=> (S)-2-aminobutanoate + 2-oxoglutarate (EC 2.6.1.-; RXN-20408)
   no enzyme is linked to this step in the database
2. L-glutamate + (S)-2-aminobutanoate + ATP => γ-L-glutamyl-(S)-2-aminobutanoate + ADP + phosphate + H+ (EC 6.3.2.2; RXN-20400)
   enzyme: glutamate--cysteine ligase, encoded by Zm00031ab089150, Zm00031ab245510, Zm00031ab276130, Zm00031ab369430
3. glycine + γ-L-glutamyl-(S)-2-aminobutanoate + ATP => ophthalmate + ADP + phosphate + H+ (EC 6.3.2.3; RXN-20401)
   enzyme: glutathione synthase, encoded by Zm00031ab119510, Zm00031ab119560, Zm00031ab119590, Zm00031ab119610, Zm00031ab119630, Zm00031ab119640, Zm00031ab119680, Zm00031ab119710, Zm00031ab119720, Zm00031ab131050, Zm00031ab142690, Zm00031ab410970

Genes (16): Zm00031ab089150, Zm00031ab245510, Zm00031ab276130, Zm00031ab369430, Zm00031ab119510, Zm00031ab119560, Zm00031ab119590, Zm00031ab119610, Zm00031ab119630, Zm00031ab119640, Zm00031ab119680, Zm00031ab119710, Zm00031ab119720, Zm00031ab131050, Zm00031ab142690, Zm00031ab410970
